Organism: Kosmotoga olearia TBF 19.5.1, genome GCF_000023325.1 (Thermotogota); 6 of 6 orthologous groups of one pathway present.

- RnfA, Na+-translocating ferredoxin:NAD+ oxidoreductase RNF, RnfA subunit (COG4657; EC 7.2.1.2): KOLE_RS04580 (WP_015868278.1, 197 aa)
- RnfB, Na+-translocating ferredoxin:NAD+ oxidoreductase RNF, RnfB subunit (COG2878; EC 7.2.1.2): KOLE_RS05855 (WP_015868517.1, 241 aa), KOLE_RS11340 (WP_015868279.1, 230 aa)
- RnfC, Na+-translocating ferredoxin:NAD+ oxidoreductase  RNF, RnfC subunit (COG4656; EC 7.2.1.2): KOLE_RS04560 (WP_237697542.1, 441 aa)
- RnfD, Na+-translocating ferredoxin:NAD+ oxidoreductase  RNF, RnfD subunit (COG4658; EC 7.2.1.2): KOLE_RS04565 (WP_015868275.1, 313 aa)
- RnfE, Na+-translocating ferredoxin:NAD+ oxidoreductase  RNF, RnfE subunit (COG4660; EC 7.2.1.2): KOLE_RS04575 (WP_015868277.1, 207 aa)
- RnfG, Na+-translocating ferredoxin:NAD+ oxidoreductase RNF, RnfG subunit (COG4659; EC 7.2.1.2): KOLE_RS04570 (WP_015868276.1, 242 aa)

Pathway or system: Na+-translocating Fd:NADH oxidoreductase.
